Phytohormone action > brassinosteroid > perception and signal transduction > transcriptional regulator *(BRON)
Solanum tuberosum, MapMan bin assignment (Mercator4 v7, UniTato)

Identifier: 10.3.2.5
Parent bin: Phytohormone action > brassinosteroid > perception and signal transduction

Genes assigned to this bin (2):
- Soltu.DM.11G010840
- Soltu.DM.04G036490
